Organism: Manihot esculenta
Source: MapMan bin assignment (MapMan store resource 540)

Component PIG-M (1):
- LOC110630760 (GPI mannosyltransferase 1)

Stabilizing component PIG-X (1):
- LOC110603872 (phosphatidylinositol-glycan biosynthesis class X protein)

MapMan bin: Protein modification > lipidation > glycophosphatidylinositol (GPI) anchor addition > GPI pre-assembly > mannosyltransferase-I complex
Identifier: 18.3.4.1.3
Parent bin: Protein modification > lipidation > glycophosphatidylinositol (GPI) anchor addition > GPI pre-assembly
Child terms with annotated genes: Protein modification > lipidation > glycophosphatidylinositol (GPI) anchor addition > GPI pre-assembly > mannosyltransferase-I complex > alpha-1,4-mannosyltransferase component PIG-M (1); Protein modification > lipidation > glycophosphatidylinositol (GPI) anchor addition > GPI pre-assembly > mannosyltransferase-I complex > stabilizing component PIG-X (1)
